MapMan bin: Protein biosynthesis > ribosome biogenesis > rRNA biosynthesis > post-transcriptional rRNA modification
Species: Amborella trichopoda
Database: MapMan bin assignment (PLAZA 5.0)
Identifier: 17.1.1.2
Parent bin: Protein biosynthesis > ribosome biogenesis > rRNA biosynthesis
Child terms with annotated genes: Protein biosynthesis > ribosome biogenesis > rRNA biosynthesis > post-transcriptional rRNA modification > methylation (11); Protein biosynthesis > ribosome biogenesis > rRNA biosynthesis > post-transcriptional rRNA modification > pseudouridylation (5)

Protein biosynthesis > ribosome biogenesis > rRNA biosynthesis > post-transcriptional rRNA modification > methylation (11):
- ATR0068G071
- ATR0561G198
- ATR0618G264
- ATR0618G381
- ATR0665G185
- ATR0665G227
- ATR0680G265
- ATR0686G022
- ATR0757G055
- ATR0804G019
- ATR1089G045

Protein biosynthesis > ribosome biogenesis > rRNA biosynthesis > post-transcriptional rRNA modification > pseudouridylation (5):
ATR0048G023, ATR0219G015, ATR0582G074, ATR0693G407, ATR0697G007
